Lyases: phosphorus-oxygen lyases (EC 4.6) in the metabolic network seed_Seed243277_1 of Vibrio cholerae serotype O1 (strain ATCC 39315 / El Tor Inaba N16961)

- 2-Phospho-4-(cytidine 5'-diphospho)-2-C-methyl-D-erythritol CMP-lyase (cyclizing) (rxn03910): CMP + 2-C-methyl-D-erythritol 2,4-cyclic diphosphate <=> 4-CDP-2-C-methyl-D-erythritol 2-phosphate [cytoplasm]. Genes: peg.521. EC 4.6.1.12
- ATP diphosphate-lyase (cyclizing; 3',5'-cyclic-AMP-forming) (rxn00065): ATP => diphosphate + 3',5'-cyclic AMP [cytoplasm]. Genes: peg.122 or peg.2410. EC 4.6.1.1
